Tryptophan metabolism - Novosphingobium ginsenosidimutans
KEGG pathway ngf00380
Organism: Novosphingobium ginsenosidimutans (Prokaryotes > Bacteria > Alphaproteobacteria > Novosphingobium)
Derived from the reference map by orthology, which does not show that the pathway is active here.
Class: Metabolism > Amino acid metabolism

## Reactions
- L-Tryptophan => L-Formylkynurenine. L-Tryptophan + Oxygen <=> L-Formylkynurenine (R00678, EC 1.13.11.11, 1.13.11.52). Catalysed by tryptophan 2,3-dioxygenase: FRF71_01200; indoleamine 2,3-dioxygenase: FRF71_13670.
- 3-Hydroxyanthranilate => Cinnavalininate. 2 3-Hydroxyanthranilate + 4 Oxygen <=> Cinnavalininate + 2 Superoxide + 2 Hydrogen peroxide + 2 H+ (R02670, EC 1.11.1.21). Catalysed by catalase-peroxidase: katG (FRF71_03190).
- Indole-3-acetaldehyde => Indole-3-acetate. Indole-3-acetaldehyde + NAD+ + H2O <=> Indole-3-acetate + NADH + H+ (R02678, EC 1.2.1.3). Catalysed by aldehyde dehydrogenase (NAD+): FRF71_01515.
- (Indol-3-yl)acetamide => Indole-3-acetate. (Indol-3-yl)acetamide + H2O <=> Indole-3-acetate + Ammonia (R03096, EC 3.5.1.4). Catalysed by amidase: FRF71_08865.
- 3-Hydroxykynurenamine => 4,8-Dihydroxyquinoline. 3-Hydroxykynurenamine + Oxygen <=> 4,8-Dihydroxyquinoline + Ammonia + Hydrogen peroxide (R04907, EC 1.4.3.4). Catalysed by monoamine oxidase: FRF71_10985.
- 2-Oxoadipate => Glutaryl-CoA. 2-Oxoadipate + CoA + NAD+ <=> Glutaryl-CoA + CO2 + NADH + H+ (R01933, EC 1.2.1.-). Catalysed by dihydrolipoyl dehydrogenase: lpdA (FRF71_00930), lpdA (FRF71_13585); 2-oxoglutarate dehydrogenase E2 component (dihydrolipoamide succinyltransferase): odhB (FRF71_00920).
- Crotonoyl-CoA => (S)-3-Hydroxybutanoyl-CoA. (S)-3-Hydroxybutanoyl-CoA <=> Crotonoyl-CoA + H2O (R03026, EC 4.2.1.17). Catalysed by enoyl-CoA hydratase: FRF71_02005.
- Acetoacetyl-CoA => Acetyl-CoA. 2 Acetyl-CoA <=> CoA + Acetoacetyl-CoA (R00238, EC 2.3.1.9). Catalysed by acetyl-CoA C-acetyltransferase: FRF71_00045, FRF71_00050, FRF71_05165, FRF71_12825, FRF71_15325, FRF71_15330.
- 5-Hydroxy-L-tryptophan => 5-Hydroxy-N-formylkynurenine. 5-Hydroxy-L-tryptophan + Oxygen <=> 5-Hydroxy-N-formylkynurenine (R02702, EC 1.13.11.52). Catalysed by indoleamine 2,3-dioxygenase: FRF71_13670.
- 5-Hydroxykynurenamine => 4,6-Dihydroxyquinoline. 5-Hydroxykynurenamine + H2O + Oxygen <=> 4,6-Dihydroxyquinoline + Ammonia + Hydrogen peroxide + H2O (R04908, EC 1.4.3.4). Catalysed by monoamine oxidase: FRF71_10985.
- Serotonin => 5-Hydroxyindoleacetaldehyde. Serotonin + H2O + Oxygen <=> 5-Hydroxyindoleacetaldehyde + Ammonia + Hydrogen peroxide (R02908, EC 1.4.3.4). Catalysed by monoamine oxidase: FRF71_10985.
- 5-Hydroxyindoleacetaldehyde => 5-Hydroxyindoleacetate. 5-Hydroxyindoleacetaldehyde + NAD+ + H2O <=> 5-Hydroxyindoleacetate + H+ + NADH (R04903, EC 1.2.1.3). Catalysed by aldehyde dehydrogenase (NAD+): FRF71_01515.
- Serotonin => Formyl-5-hydroxykynurenamine. Serotonin + Oxygen <=> Formyl-5-hydroxykynurenamine (R02909, EC 1.13.11.52). Catalysed by indoleamine 2,3-dioxygenase: FRF71_13670.
- Melatonin => Formyl-N-acetyl-5-methoxykynurenamine. Melatonin + Oxygen <=> Formyl-N-acetyl-5-methoxykynurenamine (R03628, EC 1.13.11.52). Catalysed by indoleamine 2,3-dioxygenase: FRF71_13670.
- Tryptamine => Indole-3-acetaldehyde. Tryptamine + H2O + Oxygen <=> Indole-3-acetaldehyde + Ammonia + Hydrogen peroxide (R02173, EC 1.4.3.4). Catalysed by monoamine oxidase: FRF71_10985.
